High Myopia with Cataract and Vitreoretinal Degeneration
Mus musculus, Rat Genome Database disease ontology annotations

Identifier: DOID:9005145
Synonyms: LEPREL1-RELATED DISORDERS; MCVD; P3H2-RELATED CONDITION; P3H2-RELATED DISORDERS
Parent terms: is a cataract; is a retinal degeneration; is a High Myopia
Evidence codes: ISO sequence orthology

Genes annotated directly (1):
- P3h2 (prolyl 3-hydroxylase 2): ISO from OMIM; ISO from ClinVar PMID:21885030
